Regulon: LOC104799523 targets
Species: Tarenaya hassleriana
Database: PlantRegMap
Product: protein SENSITIVE TO PROTON RHIZOTOXICITY 1
Method: promoter scan with the factor's binding motif, no further support

Genes with the motif in their promoter (185):
LOC104798335, LOC104798336, LOC104798473, LOC104798475, LOC104798764, LOC104798778, LOC104798782, LOC104799118, LOC104799119, LOC104799221, LOC104799317, LOC104799374, LOC104799451, LOC104799519, LOC104799677, LOC104799821, LOC104799941, LOC104799999, LOC104800288, LOC104800306, LOC104800718, LOC104800833, LOC104801171, LOC104801185, LOC104801237,
LOC104801397, LOC104801474, LOC104801653, LOC104801685, LOC104801804, LOC104801904, LOC104802340, LOC104802371, LOC104802406, LOC104802630, LOC104802702, LOC104802936, LOC104802938, LOC104803126, LOC104803302, LOC104803304, LOC104803606, LOC104803675, LOC104803962, LOC104804016, LOC104804457, LOC104804853, LOC104804928, LOC104805010, LOC104805086,
LOC104805483, LOC104805521, LOC104805580, LOC104805893, LOC104805946, LOC104805996, LOC104806150, LOC104806343, LOC104806369, LOC104806843, LOC104806874, LOC104806928, LOC104807007, LOC104807492, LOC104807493, LOC104807504, LOC104807534, LOC104807567, LOC104807657, LOC104807830, LOC104807870, LOC104808062, LOC104808063, LOC104808259, LOC104808269,
LOC104808276, LOC104808463, LOC104808675, LOC104808766, LOC104808843, LOC104809050, LOC104809256, LOC104809424, LOC104809573, LOC104809717, LOC104810123, LOC104810180, LOC104810400, LOC104810460, LOC104810747, LOC104811173, LOC104811593, LOC104811655, LOC104811787, LOC104812067, LOC104812178, LOC104812295, LOC104812360, LOC104812368, LOC104812425,
LOC104812507, LOC104813459, LOC104813797, LOC104813833, LOC104814211, LOC104814484, LOC104814585, LOC104814722, LOC104814863, LOC104815063, LOC104815142, LOC104815162, LOC104815447, LOC104815663, LOC104815664, LOC104815989, LOC104816055, LOC104816291, LOC104816429, LOC104816601, LOC104816931, LOC104817650, LOC104817658, LOC104817878, LOC104817933,
LOC104817934, LOC104818041, LOC104818042, LOC104818299, LOC104818303, LOC104818572, LOC104818585, LOC104819024, LOC104819028, LOC104819716, LOC104819842, LOC104820306, LOC104820545, LOC104820802, LOC104821113, LOC104821139, LOC104821157, LOC104821172, LOC104821182, LOC104821299, LOC104821322, LOC104821489, LOC104821490, LOC104821521, LOC104821524,
LOC104821639, LOC104821700, LOC104821713, LOC104822097, LOC104822163, LOC104822194, LOC104822197, LOC104822276, LOC104822747, LOC104823086, LOC104823205, LOC104823247, LOC104823668, LOC104824066, LOC104824371, LOC104824662, LOC104824929, LOC104825320, LOC104825427, LOC104825588, LOC104826054, LOC104826091, LOC104826539, LOC104826639, LOC104826664,
LOC104826801, LOC104826857, LOC104827036, LOC104827038, LOC104827176, LOC104827461, LOC104827520, LOC104827607, LOC104827726, TRNAR-UCG
